Organism: Natronoglycomyces albus. Proteins placed by automatic annotation (unreviewed entries).

Member: glycerol-3-phosphate dehydrogenase [NAD(P)(+)] (EC 1.1.1.94); glycerol-3-phosphate dehydrogenase (NAD(+)) (EC 1.1.1.8). Genes: gpsA (JQS30_04115, A0A895XXM4)
  sn-glycerol 3-phosphate + NAD(+) = dihydroxyacetone phosphate + NADH + H(+) [RHEA:11092]
  sn-glycerol 3-phosphate + NADP(+) = dihydroxyacetone phosphate + NADPH + H(+) [RHEA:11096]

Pathway: glycerophospholipid metabolism (membrane lipid metabolism) in Natronoglycomyces albus.
